Organism: Sarcophilus harrisii. Proteins placed by automatic annotation (unreviewed entries).

Sub-pathway: dimethylallyl diphosphate from isopentenyl diphosphate
Step 1 of 1: isopentenyl-diphosphate Delta-isomerase (EC 5.3.3.2). Genes: LOC100930022 (G3WQ51), LOC111721254 (A0A7N4NKD8)
  isopentenyl diphosphate = dimethylallyl diphosphate [RHEA:23284]

Pathway: dimethylallyl diphosphate biosynthesis (isoprenoid biosynthesis) in Sarcophilus harrisii.
